Organism: Thermobaculum terrenum ATCC BAA-798. Proteins placed by automatic annotation (unreviewed entries).

Sub-pathway: 5-aminolevulinate from L-glutamyl-tRNA(Glu)
Step 1 of 2: glutamyl-tRNA reductase (EC 1.2.1.70). Genes: hemA (Tter_0286, D1CE52)
  (S)-4-amino-5-oxopentanoate + tRNA(Glu) + NADP(+) = L-glutamyl-tRNA(Glu) + NADPH + H(+) [RHEA:12344]
Step 2 of 2: glutamate-1-semialdehyde 2,1-aminomutase (EC 5.4.3.8). Genes: hemL (Tter_0285, D1CE51)
  (S)-4-amino-5-oxopentanoate = 5-aminolevulinate [RHEA:14265]

Sub-pathway: coproporphyrinogen-III from 5-aminolevulinate
Step 1 of 4: porphobilinogen synthase (EC 4.2.1.24). Genes: Tter_1340 (D1CBT2)
  2 5-aminolevulinate = porphobilinogen + 2 H2O + H(+) [RHEA:24064]
Step 2 of 4: hydroxymethylbilane synthase (EC 2.5.1.61). Genes: hemC (Tter_1342, D1CBT4)
  4 porphobilinogen + H2O = hydroxymethylbilane + 4 NH4(+) [RHEA:13185]
Step 4 of 4: uroporphyrinogen decarboxylase (EC 4.1.1.37). Genes: hemE (Tter_2590, D1CIA8)
  uroporphyrinogen III + 4 H(+) = coproporphyrinogen III + 4 CO2 [RHEA:19865]

Pathway: protoporphyrin-IX biosynthesis (porphyrin-containing compound metabolism) in Thermobaculum terrenum ATCC BAA-798.
